Regulon: Ciclev10011554m.g targets
Species: Citrus clementina
Database: PlantRegMap
Method: promoter scan with the factor's binding motif, no further support

Genes with the motif in their promoter (390):
Ciclev10007333m.g, Ciclev10029617m.g, Ciclev10010626m.g, Ciclev10018499m.g, Ciclev10030398m.g, Ciclev10003359m.g, Ciclev10008570m.g, Ciclev10006868m.g, Ciclev10019979m.g, Ciclev10007509m.g, Ciclev10026989m.g, Ciclev10023319m.g, Ciclev10032949m.g, Ciclev10033789m.g, Ciclev10016883m.g, Ciclev10007349m.g, Ciclev10031687m.g, Ciclev10011553m.g, Ciclev10021771m.g, Ciclev10004433m.g, Ciclev10006656m.g, Ciclev10007146m.g, Ciclev10017261m.g, Ciclev10024448m.g, Ciclev10033747m.g,
Ciclev10000549m.g, Ciclev10004974m.g, Ciclev10011574m.g, Ciclev10017323m.g, Ciclev10024863m.g, Ciclev10017458m.g, Ciclev10020809m.g, Ciclev10025720m.g, Ciclev10005021m.g, Ciclev10029728m.g, Ciclev10006124m.g, Ciclev10002895m.g, Ciclev10021946m.g, Ciclev10017639m.g, Ciclev10022542m.g, Ciclev10029484m.g, Ciclev10031516m.g, Ciclev10024915m.g, Ciclev10031602m.g, Ciclev10002746m.g, Ciclev10004956m.g, Ciclev10005962m.g, Ciclev10032336m.g, Ciclev10016989m.g, Ciclev10003376m.g,
Ciclev10006387m.g, Ciclev10020134m.g, Ciclev10008213m.g, Ciclev10031619m.g, Ciclev10022750m.g, Ciclev10031272m.g, Ciclev10017082m.g, Ciclev10012736m.g, Ciclev10014858m.g, Ciclev10015585m.g, Ciclev10030563m.g, Ciclev10012144m.g, Ciclev10020176m.g, Ciclev10005384m.g, Ciclev10001436m.g, Ciclev10022055m.g, Ciclev10001658m.g, Ciclev10006308m.g, Ciclev10006758m.g, Ciclev10024201m.g, Ciclev10023673m.g, Ciclev10009504m.g, Ciclev10017174m.g, Ciclev10033619m.g, Ciclev10003484m.g,
Ciclev10031336m.g, Ciclev10015097m.g, Ciclev10018659m.g, Ciclev10014295m.g, Ciclev10026988m.g, Ciclev10004066m.g, Ciclev10021461m.g, Ciclev10001794m.g, Ciclev10027976m.g, Ciclev10026132m.g, Ciclev10030276m.g, Ciclev10025767m.g, Ciclev10017491m.g, Ciclev10023611m.g, Ciclev10029307m.g, Ciclev10012456m.g, Ciclev10028371m.g, Ciclev10004546m.g, Ciclev10002531m.g, Ciclev10013658m.g, Ciclev10016622m.g, Ciclev10014943m.g, Ciclev10011244m.g, Ciclev10002690m.g, Ciclev10016958m.g,
Ciclev10007413m.g, Ciclev10007073m.g, Ciclev10026879m.g, Ciclev10028298m.g, Ciclev10027536m.g, Ciclev10008482m.g, Ciclev10030582m.g, Ciclev10008313m.g, Ciclev10032613m.g, Ciclev10026222m.g, Ciclev10015798m.g, Ciclev10013786m.g, Ciclev10030401m.g, Ciclev10031347m.g, Ciclev10018600m.g, Ciclev10005079m.g, Ciclev10004713m.g, Ciclev10014407m.g, Ciclev10030794m.g, Ciclev10033000m.g, Ciclev10026710m.g, Ciclev10017439m.g, Ciclev10018610m.g, Ciclev10023780m.g, Ciclev10014972m.g,
Ciclev10031151m.g, Ciclev10023626m.g, Ciclev10001126m.g, Ciclev10000662m.g, Ciclev10033431m.g, Ciclev10006666m.g, Ciclev10031115m.g, Ciclev10032576m.g, Ciclev10029136m.g, Ciclev10024217m.g, Ciclev10010437m.g, Ciclev10006996m.g, Ciclev10026076m.g, Ciclev10012969m.g, Ciclev10023624m.g, Ciclev10026831m.g, Ciclev10030875m.g, Ciclev10031659m.g, Ciclev10004313m.g, Ciclev10006444m.g, Ciclev10015011m.g, Ciclev10028205m.g, Ciclev10032003m.g, Ciclev10024536m.g, Ciclev10020292m.g,
Ciclev10022213m.g, Ciclev10012836m.g, Ciclev10029477m.g, Ciclev10024253m.g, Ciclev10009255m.g, Ciclev10018267m.g, Ciclev10030762m.g, Ciclev10012408m.g, Ciclev10025938m.g, Ciclev10021739m.g, Ciclev10019916m.g, Ciclev10033234m.g, Ciclev10023234m.g, Ciclev10022148m.g, Ciclev10027179m.g, Ciclev10029279m.g, Ciclev10013049m.g, Ciclev10010845m.g, Ciclev10028234m.g, Ciclev10016323m.g, Ciclev10031053m.g, Ciclev10010335m.g, Ciclev10007443m.g, Ciclev10006154m.g, Ciclev10030965m.g,
Ciclev10033556m.g, Ciclev10004070m.g, Ciclev10028703m.g, Ciclev10019370m.g, Ciclev10022571m.g, Ciclev10004839m.g, Ciclev10029278m.g, Ciclev10011108m.g, Ciclev10003858m.g, Ciclev10018101m.g, Ciclev10014550m.g, Ciclev10028230m.g, Ciclev10004784m.g, Ciclev10012907m.g, Ciclev10029176m.g, Ciclev10001881m.g, Ciclev10017113m.g, Ciclev10010967m.g, Ciclev10025113m.g, Ciclev10011531m.g, Ciclev10024143m.g, Ciclev10012331m.g, Ciclev10021272m.g, Ciclev10008854m.g, Ciclev10032010m.g,
Ciclev10004259m.g, Ciclev10028439m.g, Ciclev10024830m.g, Ciclev10005281m.g, Ciclev10033125m.g, Ciclev10025170m.g, Ciclev10031991m.g, Ciclev10016032m.g, Ciclev10032846m.g, Ciclev10008192m.g, Ciclev10021228m.g, Ciclev10024190m.g, Ciclev10026169m.g, Ciclev10028944m.g, Ciclev10019090m.g, Ciclev10004912m.g, Ciclev10027138m.g, Ciclev10012135m.g, Ciclev10026062m.g, Ciclev10014230m.g, Ciclev10032872m.g, Ciclev10013691m.g, Ciclev10004611m.g, Ciclev10011886m.g, Ciclev10023639m.g,
Ciclev10010311m.g, Ciclev10014442m.g, Ciclev10015335m.g, Ciclev10019478m.g, Ciclev10003302m.g, Ciclev10033356m.g, Ciclev10021936m.g, Ciclev10014413m.g, Ciclev10019786m.g, Ciclev10025838m.g, Ciclev10004585m.g, Ciclev10022920m.g, Ciclev10006707m.g, Ciclev10017164m.g, Ciclev10019177m.g, Ciclev10030882m.g, Ciclev10009650m.g, Ciclev10018294m.g, Ciclev10013560m.g, Ciclev10014571m.g, Ciclev10015500m.g, Ciclev10029277m.g, Ciclev10014259m.g, Ciclev10028106m.g, Ciclev10025958m.g,
Ciclev10016144m.g, Ciclev10032819m.g, Ciclev10003747m.g, Ciclev10008387m.g, Ciclev10015488m.g, Ciclev10016267m.g, Ciclev10011364m.g, Ciclev10004243m.g, Ciclev10006024m.g, Ciclev10008784m.g, Ciclev10014623m.g, Ciclev10004305m.g, Ciclev10031268m.g, Ciclev10006241m.g, Ciclev10004343m.g, Ciclev10005368m.g, Ciclev10013275m.g, Ciclev10006287m.g, Ciclev10002976m.g, Ciclev10023924m.g, Ciclev10005754m.g, Ciclev10000811m.g, Ciclev10001073m.g, Ciclev10021498m.g, Ciclev10012576m.g,
Ciclev10024455m.g, Ciclev10011169m.g, Ciclev10003919m.g, Ciclev10017662m.g, Ciclev10000625m.g, Ciclev10012502m.g, Ciclev10004509m.g, Ciclev10019373m.g, Ciclev10017142m.g, Ciclev10030319m.g, Ciclev10016237m.g, Ciclev10027934m.g, Ciclev10022935m.g, Ciclev10003160m.g, Ciclev10003667m.g, Ciclev10033294m.g, Ciclev10017045m.g, Ciclev10025515m.g, Ciclev10000747m.g, Ciclev10030877m.g, Ciclev10023352m.g, Ciclev10013740m.g, Ciclev10020194m.g, Ciclev10027082m.g, Ciclev10029354m.g,
Ciclev10011868m.g, Ciclev10029240m.g, Ciclev10026364m.g, Ciclev10009699m.g, Ciclev10004349m.g, Ciclev10011490m.g, Ciclev10010823m.g, Ciclev10002284m.g, Ciclev10003342m.g, Ciclev10022656m.g, Ciclev10004696m.g, Ciclev10023958m.g, Ciclev10016002m.g, Ciclev10011203m.g, Ciclev10018699m.g, Ciclev10013094m.g, Ciclev10004262m.g, Ciclev10010641m.g, Ciclev10028648m.g, Ciclev10016067m.g, Ciclev10008260m.g, Ciclev10030104m.g, Ciclev10004134m.g, Ciclev10017821m.g, Ciclev10010570m.g,
Ciclev10025910m.g, Ciclev10027988m.g, Ciclev10018045m.g, Ciclev10007297m.g, Ciclev10012859m.g, Ciclev10022756m.g, Ciclev10032237m.g, Ciclev10004569m.g, Ciclev10011726m.g, Ciclev10003829m.g, Ciclev10002048m.g, Ciclev10011438m.g, Ciclev10009243m.g, Ciclev10033357m.g, Ciclev10032785m.g, Ciclev10002540m.g, Ciclev10005946m.g, Ciclev10003431m.g, Ciclev10016175m.g, Ciclev10003838m.g, Ciclev10000608m.g, Ciclev10006158m.g, Ciclev10018165m.g, Ciclev10013687m.g, Ciclev10030103m.g,
Ciclev10017947m.g, Ciclev10027206m.g, Ciclev10007386m.g, Ciclev10013879m.g, Ciclev10020496m.g, Ciclev10005918m.g, Ciclev10018639m.g, Ciclev10007015m.g, Ciclev10028141m.g, Ciclev10031120m.g, Ciclev10003473m.g, Ciclev10023093m.g, Ciclev10003296m.g, Ciclev10008411m.g, Ciclev10027878m.g, Ciclev10016384m.g, Ciclev10014261m.g, Ciclev10023720m.g, Ciclev10009007m.g, Ciclev10022930m.g, Ciclev10002029m.g, Ciclev10004208m.g, Ciclev10011348m.g, Ciclev10011660m.g, Ciclev10030681m.g,
Ciclev10019279m.g, Ciclev10004020m.g, Ciclev10023612m.g, Ciclev10022478m.g, Ciclev10008794m.g, Ciclev10009151m.g, Ciclev10030150m.g, Ciclev10002129m.g, Ciclev10012334m.g, Ciclev10001149m.g, Ciclev10014583m.g, Ciclev10012318m.g, Ciclev10028519m.g, Ciclev10006435m.g, Ciclev10025314m.g
